AMP biosynthesis via de novo pathway in Thermosporothrix hazakensis

Class: Purine metabolism. Proteins placed by automatic annotation (unreviewed entries).

Sub-pathway: AMP from IMP
Step 1 of 2: adenylosuccinate synthase (EC 6.3.4.4). Genes: purA (EI42_02098, A0A326U8L2), purA (EI42_01980, A0A326U8P7)
  IMP + L-aspartate + GTP = N(6)-(1,2-dicarboxyethyl)-AMP + GDP + phosphate + 2 H(+) [RHEA:15753]
Step 2 of 2: adenylosuccinate lyase (EC 4.3.2.2). Genes: EI42_00879 (A0A326UDY6)
  N(6)-(1,2-dicarboxyethyl)-AMP = fumarate + AMP [RHEA:16853]
  (2S)-2-[5-amino-1-(5-phospho-beta-D-ribosyl)imidazole-4-carboxamido]succinate = 5-amino-1-(5-phospho-beta-D-ribosyl)imidazole-4-carboxamide + fumarate [RHEA:23920]
